EMBL GEMs Mycoplasma iowae 695: Alternate Carbon Metabolism
Organism: Mycoplasma iowae 695
41 reactions and 27 genes.
The model file names no subsystems; reactions are grouped by the subsystem or pathway that their identifiers have in BiGG, VMH, KEGG or MetaCyc, so a group may be only a fragment of its pathway.

1. S-Propane-1,2-diol facilitated transport
   (S)-Propane-1,2-diol [extracellular space] <=> (S)-Propane-1,2-diol [cytosol]

2. Lacaldehyde reductase (S-propane-1,2-diol forming), EC 1.1.1.77
   H+ + L-Lactaldehyde + NADH <=> (S)-Propane-1,2-diol + NAD+  (cytosol)
   Genes: EXC57_RS03225 [WP_004025048_1]

3. Arabinose-5-phosphate isomerase, EC 5.3.1.13
   D-Ribulose 5-phosphate <=> D-Arabinose 5-phosphate  (cytosol)

4. Arbutin 6-phosphate glucohydrolase, EC 3.2.1.86
   Arbutin 6-phosphate + H2O => D-Glucose 6-phosphate + Hydroquinone  (cytosol)
   Genes: WP_036451413.1

5. Phosphoglucomutase, EC 5.4.2.5
   D-Glucose 1-phosphate <=> D-Glucose 6-phosphate  (cytosol)
   Genes: gpmI [WP_004025225_1]

6. Adenosine hydrolase, EC 3.2.2.8
   Adenosine + H2O => Adenine + D-Ribose  (cytosol)
   Genes: WP_004025433.1

7. Ribokinase, EC 2.7.1.15
   ATP + D-Ribose => ADP + H+ + Alpha-D-Ribose 5-phosphate  (cytosol)
   Genes: rbsK [WP_004025431_1]

8. Ribose 5-phosphate phosphatase
   H2O + Alpha-D-Ribose 5-phosphate => Phosphate + D-Ribose  (cytosol)
   Genes: EXC57_RS01685 [WP_004025094_1]

9. N-acetyl-D-mannosamine kinase, EC 2.7.1.60
   N-Acetyl-D-mannosamine + ATP => N-Acetyl-D-mannosamine 6-phosphate + ADP + H+  (cytosol)
   Genes: hprK [WP_004024731_1]

10. N-acetylmannosamine 6-phosphate epimerase, EC 5.1.3.9
   N-Acetyl-D-mannosamine 6-phosphate <=> N-Acetyl-D-glucosamine 6-phosphate  (cytosol)
   Genes: EXC57_RS04120 [WP_004024883_1]

11. N-acetylglucosamine-6-phosphate deacetylase, EC 3.5.1.25
   N-Acetyl-D-glucosamine 6-phosphate + H2O => Acetate + D-Glucosamine 6-phosphate  (cytosol)
   Genes: nagA [WP_004025143_1]

12. Glucosamine-6-phosphate deaminase, EC 3.5.99.6
   D-Glucosamine 6-phosphate + H2O => D-Fructose 6-phosphate + Ammonium  (cytosol)
   Genes: EXC57_RS02190 [WP_004025467_1]

13. D-fructose 6-phosphate phosphatase
   D-Fructose 6-phosphate + H2O => D-Fructose + Phosphate  (cytosol)
   Genes: EXC57_RS01685 [WP_004025094_1]

14. Hexokinase (D-fructose:ATP), EC 2.7.1.4
   ATP + D-Fructose => ADP + D-Fructose 6-phosphate + H+  (cytosol)

15. Mannitol-1-phosphate 5-dehydrogenase, EC 1.1.1.17
   D-Mannitol 1-phosphate + NAD+ <=> D-Fructose 6-phosphate + H+ + NADH  (cytosol)
   Genes: WP_081463003.1

16. Mannose-6-phosphate isomerase, EC 5.3.1.8
   D-Mannose 6-phosphate <=> D-Fructose 6-phosphate  (cytosol)
   Genes: EXC57_RS02435 [WP_004024517_1]

17. Arginine deiminase, EC 3.5.3.6
   L-Arginine + H2O => L-Citrulline + Ammonium  (cytosol)
   Genes: EXC57_RS04995 [WP_004024608_1]

18. Cytidine hydrolase, EC 3.2.2.8
   Cytidine + H2O => Cytosine + D-Ribose  (cytosol)
   Genes: WP_004025433.1

19. Deoxyribokinase, EC 2.7.1.15
   ATP + Deoxyribose => 2-Deoxy-D-ribose 5-phosphate + ADP + H+  (cytosol)
   Genes: rbsK [WP_004025431_1]

20. Deoxyribose-phosphate aldolase, EC 4.1.2.4
   2-Deoxy-D-ribose 5-phosphate => Acetaldehyde + Glyceraldehyde 3-phosphate  (cytosol)
   Genes: WP_004025081.1

21. Aldehyde dehydrogenase (acetaldehyde, NAD), EC 1.2.1.5
   Acetaldehyde + H2O + NAD+ => Acetate + 2 H+ + NADH  (cytosol)
   Genes: EXC57_RS02115 [WP_004024931_1] or EXC57_RS03225 [WP_004025048_1] or (EXC57_RS02115 [WP_004024931_1] and WP_004025478.1)

22. Tagatose-bisphosphate aldolase, EC 4.1.2.40
   D-Tagatose 1,6-biphosphate <=> Dihydroxyacetone phosphate + Glyceraldehyde 3-phosphate  (cytosol)

23. Glycerol-3-phosphate dehydrogenase (NADP), EC 1.1.1.94
   Glycerol 3-phosphate + NADP+ <=> Dihydroxyacetone phosphate + H+ + NADPH  (cytosol)
   Genes: EXC57_RS04170 [WP_004024892_1]

24. Fructose-1-phosphate kinase, EC 2.7.1.56
   ATP + D-Fructose 1-phosphate => ADP + D-Fructose 1,6-bisphosphate + H+  (cytosol)
   Genes: EXC57_RS02830 [WP_004025373_1]

25. Glycolate oxidase
   Glycolate + Ubiquinone-8 => Glyoxylate + Ubiquinol-8  (cytosol)

26. B-galactosidase, EC 3.2.1.23
   H2O + Lactose => D-Galactose + D-Glucose  (cytosol)
   Genes: EXC57_RS04730 [WP_004025339_1]

27. Galactokinase, EC 2.7.1.6
   ATP + D-Galactose <=> ADP + Alpha-D-Galactose 1-phosphate + H+  (cytosol)
   Genes: WP_004025343.1

28. UDPglucose--hexose-1-phosphate uridylyltransferase, EC 2.7.7.12
   Alpha-D-Galactose 1-phosphate + UDPglucose <=> D-Glucose 1-phosphate + UDPgalactose  (cytosol)

29. UDPglucose 4-epimerase, EC 5.1.3.2
   UDPglucose <=> UDPgalactose  (cytosol)
   Genes: WP_004025344.1

30. Phosphofructokinase, EC 2.7.1.56
   ATP + D-Tagatose 6-phosphate => ADP + H+ + D-Tagatose 1,6-biphosphate  (cytosol)
   Genes: WP_004025279.1

31. Phosphomannomutase, EC 5.4.2.8
   D-Mannose 1-phosphate <=> D-Mannose 6-phosphate  (cytosol)
   Genes: EXC57_RS00760 [WP_004025149_1]

32. Mannose 6-phosphate phosphatase
   H2O + D-Mannose 6-phosphate => D-Mannose + Phosphate  (cytosol)
   Genes: EXC57_RS01685 [WP_004025094_1]

33. Hexokinase (D-mannose:ATP), EC 2.7.1.7
   ATP + D-Mannose => ADP + H+ + D-Mannose 6-phosphate  (cytosol)

34. Uridine hydrolase, EC 3.2.2.3
   H2O + Uridine => D-Ribose + Uracil  (cytosol)
   Genes: WP_004025433.1

35. 3-methyl-2-oxobutanoate dehydrogenase (ferredoxin)
   3-Methyl-2-oxobutanoate + CoA + Ferredoxin (oxidized form 4:2) <=> CO2 + H+ + Isobutyryl-CoA + Ferredoxin (reduced form 4:2)  (cytosol)

36. Acetate-CoA ligase (ADP-forming), EC 6.2.1.13
   ATP + CoA + Propionate (n-C3:0) => ADP + Phosphate + Propanoyl-CoA  (cytosol)

37. Propanoyl-CoA: succinate CoA-transferase, EC 2.8.3.1
   Propanoyl-CoA + Succinate => Propionate (n-C3:0) + Succinyl-CoA  (cytosol)
   Genes: WP_040538173.1

38. Propionate kinase, EC 2.7.2.15
   ADP + Propanoyl phosphate <=> ATP + Propionate (n-C3:0)  (cytosol)
   Genes: WP_004024856.1

39. Phosphate acetyltransferase, EC 2.3.1.8
   Phosphate + Propanoyl-CoA => CoA + Propanoyl phosphate  (cytosol)
   Genes: pta [WP_004025412_1]

40. Glycerol-3-phosphatase, EC 3.1.3.21
   Glycerol 3-phosphate + H2O => Glycerol + Phosphate  (cytosol)
   Genes: EXC57_RS01685 [WP_004025094_1]

41. Glycerol kinase, EC 2.7.1.30
   ATP + Glycerol => ADP + Glycerol 3-phosphate + H+  (cytosol)
   Genes: WP_004024764.1

Genes: WP_036451413.1, WP_004025433.1, nagA, EXC57_RS02115, EXC57_RS03225, WP_004025478.1, EXC57_RS04120, hprK, EXC57_RS04995, rbsK, WP_004025081.1, EXC57_RS01685, EXC57_RS02830, EXC57_RS04170, EXC57_RS02190, WP_004025343.1, WP_004024764.1, EXC57_RS04730, WP_081463003.1, EXC57_RS02435, WP_004025279.1, gpmI, EXC57_RS00760, WP_004024856.1, WP_040538173.1, pta, WP_004025344.1